Hexose metabolism in Apostasia shenzhenica

Class: Carbohydrate metabolism. Proteins placed by automatic annotation (unreviewed entries).

Member: aldose 1-epimerase (EC 5.1.3.3). Genes: AXF42_Ash017610 (A0A2I0A5B3), AXF42_Ash002676 (A0A2I0A6Z2), AXF42_Ash001586 (A0A2I0AAS0), AXF42_Ash003269 (A0A2I0BFR3), AXF42_Ash003267 (A0A2I0BFR6)
  alpha-D-glucose = beta-D-glucose [RHEA:10264]
Member: hexokinase (EC 2.7.1.1); glucokinase (EC 2.7.1.2). Genes: HXK1 (AXF42_Ash000420, A0A2I0AGE3), HXK3 (AXF42_Ash008863, A0A2I0ASW0), HXK1 (AXF42_Ash005658, A0A2I0BC06), HXK3 (AXF42_Ash004482, A0A2I0BGS8)
  D-glucose + ATP = D-glucose 6-phosphate + ADP + H(+) [RHEA:17825]
  a D-hexose + ATP = a D-hexose 6-phosphate + ADP + H(+) [RHEA:22740]
  D-fructose + ATP = D-fructose 6-phosphate + ADP + H(+) [RHEA:16125]
